Sec pathway in Lutimonas YSD2104

Genome GCF_030503675.1 (Bacteroidota); 6 of 9 orthologous groups present.

- SecA, Preprotein translocase subunit SecA (COG0653): QZH61_RS06115 (WP_302045415.1, 1111 aa)
- SecE, Preprotein translocase subunit SecE (COG0690): QZH61_RS11970 (WP_302043562.1, 63 aa)
- SecY, Preprotein translocase subunit SecY (COG0201): QZH61_RS04115 (WP_302045037.1, 444 aa)
- Srp, Signal recognition particle GTPase Srp/Ffh (COG0541): QZH61_RS10715 (WP_302043328.1, 442 aa)
- FtsY, Signal recognition particle GTPase FtsY (COG0552): QZH61_RS11220 (WP_302043419.1, 318 aa)
- YidC, Membrane protein insertase Oxa1/YidC/SpoIIIJ (COG0706): QZH61_RS07525 (WP_302045683.1, 640 aa)
Not found in this genome: SecB (COG1952), SecG (COG1314), Oxa1 (COG1422)
